Pathway: Monobactam biosynthesis - Pseudomonas xanthosomatis
KEGG pathway pxa00261
Organism: Pseudomonas xanthosomatis (Prokaryotes > Bacteria > other Gammaproteobacteria > Pseudomonas)
The steps and any description are KEGG's general ones. This genome's genes are matched to them by orthology.
Class: Metabolism > Biosynthesis of other secondary metabolites

Monobactams are beta-lactam antibiotics containing a monocyclic beta-lactam nucleus, which is structurally different from penicillin and cephalosporin core structures with another fused ring. This diagram shows biosynthesis of nocardicin A, a naturally occurring monobactam, via the pentapeptide formed by condensation of L-4-hydroxyphenylglycine (L-pHPG), L-arginine and L-serine. Other naturally occurring monobactams are also shown but the biosynthetic pathway is not yet fully characterized. Sulfazecin and other 3-aminomonobactamic acid derivatives are derived from serine or threonine, and tabtoxinine-beta-lactam is a phytotoxin. Aztreonam, a synthetic monobactam originally isolated as SQ 26,180 from Chromobacterium violaceum, is the first clinically used monobactam.

Reactions:
- L-4-Hydroxyphenylglycine + L-Arginine + L-Serine => Nocardicin G. 5 ATP + 3 L-4-Hydroxyphenylglycine + L-Arginine + L-Serine + H2O <=> 5 AMP + 5 Diphosphate + Nocardicin G + L-4-Hydroxyphenylglycyl-L-arginine (R10880). Catalysed by MbtH protein: KSS93_14485, KSS93_18335.
- L-Aspartate => 4-Phospho-L-aspartate. ATP + L-Aspartate <=> ADP + 4-Phospho-L-aspartate (R00480, EC 2.7.2.4). Catalysed by aspartate kinase: KSS93_22030.
- Sulfate => Adenylyl sulfate. ATP + Sulfate <=> Diphosphate + Adenylyl sulfate (R00529, EC 2.7.7.4). Catalysed by bifunctional enzyme CysN/CysC: cysN (KSS93_07875); sulfate adenylyltransferase subunit 2: cysD (KSS93_07870).
- Pyruvate + L-Aspartate 4-semialdehyde => (2S,4S)-4-Hydroxy-2,3,4,5-tetrahydrodipicolinate. L-Aspartate 4-semialdehyde + Pyruvate <=> (2S,4S)-4-Hydroxy-2,3,4,5-tetrahydrodipicolinate + H2O (R10147, EC 4.3.3.7). Catalysed by 4-hydroxy-tetrahydrodipicolinate synthase: KSS93_17010, KSS93_20865, KSS93_22700, dapA (KSS93_22910).
- (2S,4S)-4-Hydroxy-2,3,4,5-tetrahydrodipicolinate => 2,3,4,5-Tetrahydrodipicolinate. 2,3,4,5-Tetrahydrodipicolinate + NAD+ + H2O <=> (2S,4S)-4-Hydroxy-2,3,4,5-tetrahydrodipicolinate + NADH + H+ (R04198, EC 1.17.1.8). Catalysed by 4-hydroxy-tetrahydrodipicolinate reductase: dapB (KSS93_06880).
- (2S,4S)-4-Hydroxy-2,3,4,5-tetrahydrodipicolinate => 2,3,4,5-Tetrahydrodipicolinate. 2,3,4,5-Tetrahydrodipicolinate + NADP+ + H2O <=> (2S,4S)-4-Hydroxy-2,3,4,5-tetrahydrodipicolinate + NADPH + H+ (R04199, EC 1.17.1.8). Catalysed by 4-hydroxy-tetrahydrodipicolinate reductase: dapB.

Other genes on the map:
- asd (KSS93_11330): aspartate-semialdehyde dehydrogenase [K00133; EC 1.2.1.11]
